wus targets
Solanum lycopersicum, PlantRegMap

Transcription factor gene: Solyc02g083950.2
Product: protein WUSCHEL
Method: promoter scan with the factor's binding motif, no further support

Genes with the motif in their promoter (413):
Solyc00g050130.1, Solyc09g092550.2, Solyc09g066140.2, Solyc03g005800.2, Solyc03g113740.2, Solyc05g018690.1, Solyc02g088590.2, Solyc00g069680.1, Solyc06g072550.2, Solyc02g067830.2, Solyc10g009220.2, alpha-kGDH, Solyc07g005000.2, Solyc06g049000.1, Solyc11g073210.1, Solyc04g078590.2, ribA, Solyc04g079420.2, Solyc12g017380.1, Solyc03g044320.2, Solyc02g068260.1, Solyc02g080480.2, Solyc09g010800.2, Solyc04g009580.2, Solyc04g005180.2,
Solyc10g050330.1, Solyc06g068120.2, Solyc12g088070.1, Solyc09g098390.2, Solyc11g068390.1, Solyc08g065570.1, Solyc08g078750.2, Solyc05g025820.2, Solyc09g066340.1, Solyc09g063150.2, Solyc05g012810.1, Solyc07g019700.1, Solyc11g072150.1, Solyc09g066070.2, CYP71BE8, Solyc03g110850.1, Solyc07g049190.2, Solyc06g009540.1, Solyc06g068750.2, Solyc11g073300.1, Solyc02g021330.1, Solyc07g052430.2, Solyc08g028770.1, Solyc11g007940.1, Solyc03g006400.2,
Solyc06g053800.1, Solyc06g064800.1, Solyc12g006680.1, Solyc10g018300.1, YABBY2a, Solyc03g046510.1, Solyc04g015320.1, Solyc12g040310.1, Solyc10g052510.1, Solyc03g095230.2, Solyc02g024020.2, Solyc04g053000.1, Solyc01g015280.1, Solyc11g018590.1, Solyc01g087950.2, Solyc02g090260.1, Solyc05g015010.2, Solyc01g014370.1, Solyc09g090260.1, Solyc12g099670.1, Solyc11g045250.1, Solyc06g054030.2, Solyc08g081880.1, Solyc01g110300.2, Solyc02g084390.2,
Solyc01g108860.2, Solyc05g005790.2, Solyc08g074260.2, Solyc12g007170.1, Solyc02g072460.1, Solyc04g072410.2, Solyc05g054580.2, Solyc00g127560.1, Solyc03g007130.2, Solyc06g065750.1, Solyc02g077150.1, Solyc12g038400.1, Solyc04g081090.2, Solyc05g015430.1, Solyc05g053770.2, Solyc01g108270.2, Solyc04g009990.2, Solyc11g072590.1, Solyc06g083760.2, Solyc05g006320.2, Solyc08g006570.2, Solyc03g121090.2, Solyc11g028140.1, Solyc08g066220.2, Solyc12g044570.1,
Solyc09g042210.1, Solyc00g006880.1, Solyc08g083140.2, Solyc08g066460.1, Solyc01g011270.1, Solyc10g008180.1, Solyc01g106000.2, Solyc12g019310.1, ASAT1, Solyc08g008280.2, Solyc08g083170.1, Solyc12g015700.1, Solyc08g083290.2, Solyc02g070680.2, Solyc12g100150.1, Solyc02g065460.1, Solyc06g063000.2, Solyc03g006260.2, Solyc08g081600.1, Solyc01g106090.2, Solyc05g053310.2, Solyc03g051650.1, Solyc04g054890.2, Solyc07g041300.1, Solyc07g018390.1,
Solyc07g045370.2, Solyc00g304030.1, Solyc03g034250.2, Solyc01g095550.2, Solyc10g076450.1, Solyc07g042130.2, Solyc10g009350.2, Solyc02g066840.1, Solyc09g005140.1, Solyc03g121400.1, Solyc03g083550.1, Solyc02g091890.1, Solyc08g022070.2, Solyc10g085720.1, Solyc05g023600.1, Solyc04g079460.1, Solyc07g007560.2, Solyc11g070090.1, Solyc01g107250.2, Solyc07g065010.2, Solyc02g071420.2, Solyc06g059980.2, Solyc04g051590.2, Solyc08g081290.2, Solyc09g074650.2,
Solyc07g048070.2, Solyc11g013170.1, Solyc07g062290.2, Solyc03g033670.1, Solyc07g006870.2, Solyc04g039910.1, Solyc08g080860.2, Solyc02g064550.2, Solyc09g025270.2, Solyc01g103830.1, Solyc08g077730.2, Solyc07g032230.2, Solyc11g027910.1, Solyc11g030590.1, Solyc04g005220.1, Solyc10g061980.1, Solyc06g048400.1, Solyc01g104160.2, Solyc11g044880.1, Solyc10g045660.1, Solyc04g009600.2, Solyc11g070120.1, Solyc03g025690.2, Solyc06g063390.2, Solyc02g064870.1,
Solyc03g118330.1, Solyc01g020270.1, Solyc01g097480.1, Solyc08g079300.2, Solyc03g116200.1, Solyc06g071260.2, Solyc05g053500.2, Solyc01g020350.1, Solyc06g072250.2, Solyc01g094430.1, Solyc11g042800.1, Solyc08g015650.2, Solyc02g037520.1, cdkB1, Solyc01g097130.2, Solyc03g111940.2, DREB1, Solyc04g008450.2, Solyc09g064940.2, Solyc10g006590.1, Solyc10g084100.1, Solyc01g087940.1, Solyc01g005860.2, Solyc08g041860.1, Solyc00g107050.1,
Solyc05g006460.1, Solyc03g093890.2, Solyc10g018640.1, Solyc11g016920.1, Solyc07g042300.1, Solyc02g063250.2, Solyc09g008790.2, Solyc12g040510.1, Solyc01g107020.2, Solyc01g080870.2, Solyc03g118230.1, Solyc05g052330.1, Solyc06g049100.2, Solyc11g040220.1, Solyc09g009160.1, Solyc04g017690.2, Solyc02g093820.2, Solyc08g048300.1, Solyc05g009860.1, Solyc05g041700.1, Solyc08g062180.1, Solyc04g025280.2, Solyc06g074140.1, Solyc05g005800.2, Solyc02g086780.2,
Solyc08g076050.2, Solyc08g014050.1, Solyc10g084410.1, Solyc05g008040.2, Solyc05g053830.2, Solyc02g066880.1, Solyc11g039540.1, Solyc10g018860.1, Solyc06g083390.2, Solyc09g091900.2, Solyc05g046270.2, Solyc09g015250.1, Solyc01g005070.2, Solyc00g006480.1, Solyc09g007040.1, Solyc09g091360.1, Solyc12g087820.1, Solyc10g080170.1, Solyc03g093800.1, Solyc02g068600.2, Solyc00g207960.1, Solyc05g043400.1, Solyc03g059390.2, Solyc10g005790.2, Solyc02g085670.2,
Solyc09g005800.2, Solyc03g033980.2, Solyc10g050500.1, Solyc02g050240.2, Solyc09g090230.1, Solyc11g006660.1, Solyc04g009010.1, Solyc05g009850.2, Solyc06g007110.2, Solyc03g082460.1, Solyc11g007380.1, Solyc01g094130.2, Solyc07g055050.2, Solyc03g044220.1, Solyc11g045400.1, Solyc08g080830.2, Solyc11g044580.1, Solyc08g007150.1, Solyc04g074880.2, Solyc01g006800.2, Solyc10g086050.1, Solyc08g016260.1, Solyc01g094480.2, Solyc04g009700.2, Solyc04g040110.2,
Solyc12g036330.1, Solyc06g050140.1, Solyc02g076980.2, JRE1, Solyc08g008250.1, Solyc04g054140.2, Solyc03g025700.1, Solyc10g078470.1, Solyc12g055730.1, Solyc04g080050.2, CYP736A1, Solyc08g075840.2, Solyc08g082910.1, Solyc10g006910.1, Solyc04g054880.2, Solyc04g011340.2, Solyc01g109680.2, Solyc01g109640.2, Solyc03g059110.1, Solyc09g092320.2, Solyc06g005530.1, Solyc09g011340.2, Solyc10g049970.1, Solyc02g068810.1, Solyc11g006290.1,
Solyc03g059020.1, Solyc02g086440.2, Solyc00g127660.2, C5-SD, Solyc02g066950.2, Solyc03g110840.1, Solyc05g005100.2, Solyc02g084860.1, Solyc01g005430.2, Solyc04g077870.2, Solyc09g014250.2, Solyc10g081160.1, Solyc11g016910.1, Solyc01g016900.1, Solyc02g032720.1, Solyc09g061760.1, Solyc06g066390.1, MBP20, Rab1C, Solyc03g119240.2, Solyc03g097720.2, Solyc10g081790.1, Solyc08g065880.2, Solyc03g112250.1, Solyc10g080400.1,
Solyc01g100760.2, Solyc11g040270.1, Solyc06g083890.2, Solyc05g014080.1, Solyc01g067210.2, Solyc03g006060.2, Solyc08g068290.2, Solyc10g044470.1, Solyc01g014500.1, Solyc03g046410.2, Solyc12g019790.1, Solyc01g086850.2, Solyc09g082250.2, Solyc12g098160.1, Solyc08g078640.1, Solyc10g083980.1, Solyc11g019970.1, GS2, Solyc05g014090.1, Solyc01g080230.2, Solyc02g063280.2, Solyc08g014200.1, Solyc03g032190.2, Solyc09g015600.1, Solyc03g111370.2,
Solyc08g083150.1, Solyc02g079190.2, Solyc04g074110.2, Solyc09g005100.2, Solyc01g103580.2, Solyc05g050810.2, Solyc03g025640.1, Solyc01g100580.2, Solyc09g015660.2, Solyc12g049270.1, Solyc04g056350.1, Solyc03g006310.2, Solyc06g019200.2, Solyc06g073820.1, Solyc10g079420.1, Solyc08g067790.2, Solyc12g099750.1, Solyc02g030600.1, Solyc08g078760.1, Solyc02g082240.1, Solyc03g078650.2, Solyc06g074970.1, Solyc08g081590.1, Solyc12g095970.1, Solyc06g033890.1,
Solyc12g062900.1, Solyc06g063130.2, Solyc09g065950.2, Solyc05g054930.2, Solyc01g060030.2, Solyc12g008420.1, Solyc07g041730.2, Solyc06g073030.1, Solyc02g065050.1, Solyc02g083480.2, Solyc07g047920.1, Solyc01g104290.1, Solyc10g047780.1, TBG6, Solyc03g007830.2, Solyc06g069580.2, Solyc04g007020.2, Solyc12g098110.1, Solyc11g008140.1, Solyc05g054130.2, Solyc12g005640.1, Solyc02g092670.1, Solyc02g091480.1, Solyc05g024020.1, Solyc12g041980.1,
FKBP16-3, Solyc12g098320.1, Solyc12g017660.1, Solyc10g008130.2, Solyc02g090200.2, Solyc02g079710.2, WRKY31, Solyc03g043700.2, Solyc04g082830.2, Solyc01g091380.2, ERF-F6, Solyc11g045260.1, Solyc04g009310.2
